Organism: Flavimobilis marinus. Proteins placed by automatic annotation (unreviewed entries).

Sub-pathway: AMP from ADP
Step 1 of 1: adenylate kinase (EC 2.7.4.3). Genes: adk (SAMN04488035_0436, A0A1I2D724)
  AMP + ATP = 2 ADP [RHEA:12973]

Sub-pathway: AMP from adenine
Step 1 of 1: adenine phosphoribosyltransferase (EC 2.4.2.7). Genes: apt (SAMN04488035_1311, A0A1I2FG69)
  AMP + diphosphate = 5-phospho-alpha-D-ribose 1-diphosphate + adenine [RHEA:16609]

Pathway: AMP biosynthesis via salvage pathway (purine metabolism) in Flavimobilis marinus.
